Organism: Pistricoccus aurantiacus. Proteins placed by automatic annotation (unreviewed entries).

Member: 6-carboxytetrahydropterin synthase (EC 4.1.2.50). Genes: FGL86_09920 (A0A5B8SWR7)
  7,8-dihydroneopterin 3'-triphosphate + H2O = 6-carboxy-5,6,7,8-tetrahydropterin + triphosphate + acetaldehyde + 2 H(+) [RHEA:27966]

Pathway: 7-cyano-7-deazaguanine biosynthesis (purine metabolism) in Pistricoccus aurantiacus.
